A KEGG organism pathway
Organism: Arachidicoccus terrestris (Prokaryotes > Bacteria > Bacteroidota > Arachidicoccus)
Genes are placed on KEGG's reference pathway by orthology. The organism may not use every step.

Reactions:
- 3-Hydroxyanthranilate => Cinnavalininate. 2 3-Hydroxyanthranilate + 4 Oxygen <=> Cinnavalininate + 2 Superoxide + 2 Hydrogen peroxide + 2 H+ (R02670, EC 1.11.1.21, 1.11.1.6). Catalysed by catalase: K9M52_12660; catalase-peroxidase: katG (K9M52_10845).
- 2-Oxoadipate => Glutaryl-CoA. 2-Oxoadipate + CoA + NAD+ <=> Glutaryl-CoA + CO2 + NADH + H+ (R01933, EC 1.2.1.-). Catalysed by dihydrolipoyl dehydrogenase: lpdA (K9M52_02240); 2-oxoglutarate dehydrogenase E2 component (dihydrolipoamide succinyltransferase): odhB (K9M52_12790), K9M52_13350.
- Crotonoyl-CoA => (S)-3-Hydroxybutanoyl-CoA. (S)-3-Hydroxybutanoyl-CoA <=> Crotonoyl-CoA + H2O (R03026, EC 4.2.1.17). Catalysed by 3-hydroxyacyl-CoA dehydrogenase / enoyl-CoA hydratase / 3-hydroxybutyryl-CoA epimerase: K9M52_06435.
- (S)-3-Hydroxybutanoyl-CoA => Acetoacetyl-CoA. (S)-3-Hydroxybutanoyl-CoA + NAD+ <=> Acetoacetyl-CoA + NADH + H+ (R01975, EC 1.1.1.35). Catalysed by 3-hydroxyacyl-CoA dehydrogenase / enoyl-CoA hydratase / 3-hydroxybutyryl-CoA epimerase: K9M52_06435.
- Acetoacetyl-CoA => Acetyl-CoA. 2 Acetyl-CoA <=> CoA + Acetoacetyl-CoA (R00238, EC 2.3.1.9). Catalysed by acetyl-CoA C-acetyltransferase: K9M52_01810.

Name of this pathway: Tryptophan metabolism - Arachidicoccus terrestris
KEGG pathway atee00380
Class: Metabolism > Amino acid metabolism
